Acetyl-CoA biosynthesis in Photorhabdus cinerea

Class: Metabolic intermediate biosynthesis. Proteins placed by automatic annotation (unreviewed entries).

Sub-pathway: acetyl-CoA from acetate
Step 1 of 2: acetate kinase (EC 2.7.2.1). Genes: ackA (C5469_18715, A0A7X5TJK9)
  acetate + ATP = acetyl phosphate + ADP [RHEA:11352]
Step 2 of 2: phosphate acetyltransferase (EC 2.3.1.8). Genes: C5469_18720 (A0A7X5TIY4)
  acetyl-CoA + phosphate = acetyl phosphate + CoA [RHEA:19521]
